Organism: Cycloclasticus zancles 78-ME. Proteins placed by automatic annotation (unreviewed entries).

Sub-pathway: glycine from L-serine
Step 1 of 1: glycine hydroxymethyltransferase (EC 2.1.2.1). Genes: glyA (CYCME_0868, S5T6R1)
  (6R)-5,10-methylene-5,6,7,8-tetrahydrofolate + glycine + H2O = (6S)-5,6,7,8-tetrahydrofolate + L-serine [RHEA:15481]

Pathway: glycine biosynthesis (amino-acid biosynthesis) in Cycloclasticus zancles 78-ME.
